Reactions with no subsystem in Noviherbaspirillum massiliense JC206
Subsystem of AGORA2 Noviherbaspirillum massiliense JC206, a genome-scale metabolic model of Noviherbaspirillum massiliense JC206, version 2.01. It holds 1 reaction.

reaction | equation | compartment | EC | gene rule | PMID
bio1 | 0.0079397 10-Formyltetrahydrofolate + 0.0079397 2-Demethylmenaquinone 8 + 0.0079397 5-Methyltetrahydrofolate + 0.0079397 acyl carrier protein + 0.0018061 Peptidoglycan polymer (n subunits) + 0.0079397 Adenosylcobalamin + 0.26756 L-alanine + 0.0079397 S-Adenosyl-L-methionine + 0.1934 L-arginine + 0.14833 L-asparagine + 0.14833 L-aspartate + 41.2914 ATP + 0.0079397 calcium(2+) + 0.0079397 Chloride + 0.0085871 cardiolipin (tetraoctadecanoyl, n-C18:0) + 0.0085871 cardiolipin (14-methyl-hexadecanoyl, anteiso-C17) + 0.0085871 cardiolipin (15-methyl-hexadecanoyl, iso-C17) + 0.0079397 CoA + 0.0079397 Co2+ + 0.025039 core oligosaccharide lipid A + 0.026124 CTP + 0.0079397 Cu2+ + 0.056954 L-cysteine + 0.010822 dATP + 0.016049 dCTP + 0.016049 dGTP + DNA replication + 0.02504 dTDP-L-rhamnose + 0.010822 dTTP + 0.0079397 FAD + 0.0079397 Fe2+ + 0.0079397 Fe3+ + 0.261 L-glutamine + 0.261 L-glutamate + 0.40933 Glycine + 0.0079397 Reduced glutathione + 0.042403 GTP + 41.257 H+ + 0.081948 L-histidine + 0.27043 L-isoleucine + 0.0079397 potassium + 0.02504 KDO(2)-lipid IV(A) with laurate + 0.34746 L-leucine + 0.3237 L-lysine + 0.1135 L-methionine + 0.0079397 magnesium + 0.0079397 Mn2+ + 0.0079397 Menaquinone 8 + 0.0079397 NAD+ + 0.0079397 NADP+ + 0.0085871 phosphatidylethanolamine (dioctadecanoyl, n-C18:0) + 0.0085871 Phosphatidylethanolamine (14-methyl-hexadecanoyl, anteiso-C17) + 0.0085871 Phosphatidylethanolamine (15-methyl-hexadecanoyl, iso-C17) + 0.0085871 Phosphatidylglycerol (dioctadecanoyl, n-C18:0) + 0.0085871 Phosphatidylglycerol (14-methyl-hexadecanoyl, anteiso-C17) + 0.0085871 Phosphatidylglycerol (15-methyl-hexadecanoyl, iso-C17) + 0.17619 L-phenylalanine + 0.0079397 Protoheme + 0.16103 L-proline + Protein biosynthesis + 0.0079397 Putrescine + 0.0079397 Pyridoxal 5-phosphate + 0.0079397 Ubiquinone-8 + 0.0079397 Riboflavin + RNA transcription + 0.21675 L-serine + 0.0079397 Siroheme + 0.0079397 sulfate + 0.0079397 Spermidine + 0.0079397 5,6,7,8-Tetrahydrofolate + 0.0079397 Thiamine diphosphate + 0.18684 L-threonine + 0.054496 L-tryptophan + 0.11104 L-tyrosine + 0.0018061 Undecaprenyl diphosphate + 0.028225 UTP + 0.30772 L-valine + 0.0079397 Zinc → 0.0072242 Peptidoglycan polymer (n-1 subunits) + 41.257 ADP + 0.0079397 apoprotein + Produced biomass + 0.0079397 Cobinamide + 0.0079397 5,6-Dimethylbenzimidazole + 45.354 H2O + 41.2491 phosphate + 0.18489 Diphosphate | cytoplasm | - | - | -